Glycogen biosynthesis in Yersinia thracica

Class: Glycan biosynthesis. Proteins placed by automatic annotation (unreviewed entries).

Member: glucose-1-phosphate adenylyltransferase (EC 2.7.7.27). Genes: glgC_1 (ERS008472_00026, A0A0T9NAZ6)
  alpha-D-glucose 1-phosphate + ATP + H(+) = ADP-alpha-D-glucose + diphosphate [RHEA:12120]
Member: starch synthase (EC 2.4.1.21). Genes: glgA_1 (ERS008472_00025, A0A0T9NAY2)
  [(1->4)-alpha-D-glucosyl](n) + ADP-alpha-D-glucose = [(1->4)-alpha-D-glucosyl](n+1) + ADP + H(+) [RHEA:18189]
Other members. Genes: glgB (ERS008472_00028, A0A0T9NAU2)
